# Neuroactive ligand-receptor interaction - Osmia lignaria (orchard mason bee)
KEGG pathway olg04080
Organism: Osmia lignaria (orchard mason bee) (Eukaryotes > Animals > Insects > Hymenoptera)
Genes are placed on KEGG's reference pathway by orthology. The organism may not use every step.
Class: Environmental Information Processing > Signaling molecules and interaction

## Interactions and regulation (reference wiring, genes placed by orthology)
- Key: -> activation, -| inhibition, => induced expression, =| repressed expression, --- binding, -+- dissociation, ..> indirect effect, -/- lost interaction, ... state change.
- Acetylcholine -> 117606121 [CHRM3]/117611261 [CHRM3]
- Dopamine -> 117610418 [DRD1]/117600413 [DRD2]/117604053 [DRD1N]
- Calcitonin -> 117602199 [CALCRL]
- 117609641 [LYPD6B] -> 117601156 [CHRNA5]
- N-Acetylaspartylglutamate -> 117608060 [GRIN1]/117606431 [GRIN2B]/117606677 [GRIN3A]
- 4-Aminobutanoate -> 117606034 [GABRA] group (117606034 [GABRA], 117609491 [GABRA], 117609463 [GABRB], 117605003 [GABRB])
- Acetylcholine -> 117601156 [CHRNA5]
- Serotonin -> 117603239 [HTR1] group (117603239 [HTR1], 117606085 [HTR2], 117606957 [HTR2], 117606914 [HTR7])
- L-Glutamate -> 117604968 [GRIA3] group (117604968 [GRIA3], 117608060 [GRIN1], 117606431 [GRIN2B], 117606677 [GRIN3A])
- L-Aspartate -> 117604968 [GRIA3] group
- L-Cysteate -> 117604968 [GRIA3] group
- L-Homocysteic acid -> 117604968 [GRIA3] group
- Bombesin -> 117603276 [BRS3]/117603484 [BRS3]
- Prostaglandin E2 -> 117601099 [PTGER4]
- Porphyrin -> 117608128 [TSPO]
- L-Glutamate/L-Aspartate/L-Cysteate -> 117602059 [GRM3]/117607308 [GRM4]/117609657 [GRM8]
- Adenosine -> 117602224 [ADORA1]/117605455 [ADORA2A]
- 4-Aminobutanoate -> 117601694 [GABBR]/117605020 [GABBR]/117605274 [GABBR]
- Progesterone -> 117608199 [PGRMC1_2]
- Progesterone -> 117608199 [PGRMC1_2]

## Genes
- 117606121: muscarinic acetylcholine receptor gar-2 [K04131]
- 117611261: muscarinic acetylcholine receptor DM1 isoform X1 [K04131]
- 117610418: dopamine receptor 1-like isoform X1 [K04144]
- 117600413: dopamine D2-like receptor isoform X1 [K04145]
- 117604053: dopamine receptor 2 [K04148]
- 117603239: 5-hydroxytryptamine receptor 2B-like [K04153]
- 117606085: 5-hydroxytryptamine receptor 2B [K04157]
- 117606957: 5-hydroxytryptamine receptor 2A [K04157]
- 117606914: 5-hydroxytryptamine receptor 1 [K04163]
- 117603276: neuropeptide CCHamide-1 receptor-like [K04170]
- 117603484: neuropeptide CCHamide-2 receptor-like [K04170]
- 117607495: cholecystokinin receptor type A-like isoform X1 [K04194]
- 117608176: growth hormone secretagogue receptor type 1 isoform X1 [K04284]
- 117601402: pyrokinin-1 receptor-like [K05052]
- 117604794: pyrokinin-1 receptor-like [K05052]
- 117605334: probable G-protein coupled receptor B0563.6 isoform X1 [K05053]
- 117603679: neuropeptide SIFamide receptor [K08375]
- 117609186: cardioacceleratory peptide receptor isoform X1 [K08376]
- 117604548: QRFP-like peptide receptor isoform X1 [K08378]
- 117601252: orexin receptor type 1-like isoform X1 [K04239]
- 117610391: free fatty acid receptor 4-like [K04220]
- 117606572: tachykinin-like peptides receptor 86C [K04224]
- 117604000: tachykinin-like peptides receptor 99D isoform X1 [K04224]
- 117600009: chymotrypsin-1-like [K01312; EC 3.4.21.4]
- 117603292: trypsin-like [K01312; EC 3.4.21.4]
- 117604194: trypsin-like [K01312; EC 3.4.21.4]
- 117611549: trypsin-1-like isoform X1 [K01312; EC 3.4.21.4]
- 117611777: trypsin 3A1-like isoform X1 [K01312; EC 3.4.21.4]
- 117609915: chymotrypsin-2-like isoform X1 [K01312; EC 3.4.21.4]
- 117611550: chymotrypsin-2-like [K01312; EC 3.4.21.4]
- 117611551: chymotrypsin-2-like isoform X1 [K01312; EC 3.4.21.4]
- 117611625: trypsin 5G1-like [K01312; EC 3.4.21.4]
- 117601099: prostaglandin E2 receptor EP3 subtype isoform X1 [K04261]
- 117602224: RYamide receptor-like [K04265]
- 117605455: adenosine receptor A2b-like [K04266]
- 117606872: gonadotropin-releasing hormone receptor [K04280]
- 117611959: gonadotropin-releasing hormone II receptor isoform X1 [K04280]
- 117602199: calcitonin gene-related peptide type 1 receptor-like isoform X1 [K04577]
- 117607979: diuretic hormone receptor-like isoform X1 [K04578]
- 117608760: parathyroid hormone/parathyroid hormone-related peptide receptor-like isoform X1 [K04585]
- 117604474: secretin receptor-like [K04585]
- 117602059: metabotropic glutamate receptor [K04606]
- 117607308: metabotropic glutamate receptor 6-like isoform X1 [K04607]
- 117609657: metabotropic glutamate receptor 8-like isoform X1 [K04610]
- 117601694: uncharacterized protein LOC117601694 isoform X1 [K04615]
- 117605020: gamma-aminobutyric acid type B receptor subunit 2 [K04615]
- 117605274: gamma-aminobutyric acid type B receptor subunit 1 isoform X1 [K04615]
- 117608060: glutamate [NMDA] receptor subunit 1 isoform X1 [K05208]
- 117606431: glutamate receptor ionotropic, NMDA 2B isoform X1 [K05210]
- 117606677: uncharacterized protein LOC117606677 isoform X1 [K05213]
- 117606034: gamma-aminobutyric acid receptor alpha-like isoform X1 [K05175]
- 117609491: gamma-aminobutyric acid receptor alpha-like [K05175]
- 117609463: gamma-aminobutyric acid receptor subunit beta-like isoform X1 [K05181]
- 117605003: gamma-aminobutyric acid receptor subunit beta isoform X1 [K05181]
- 117609641: uncharacterized protein LOC117609641 [K25368]
- 117601156: neuronal acetylcholine receptor subunit alpha-5-like isoform X1 [K04807]
- 117604968: glutamate receptor 1-like isoform X1 [K05199]
- 117608128: translocator protein [K05770]
- 117608199: membrane-associated progesterone receptor component 1-like [K17278]
